A KEGG organism pathway
Organism: Comamonas squillarum (Prokaryotes > Bacteria > Betaproteobacteria > Comamonas)
The steps and any description are KEGG's general ones. This genome's genes are matched to them by orthology.
Only part of this genome's gene assignments is listed here.

## Genes
- pnp (N4T19_08980): polyribonucleotide nucleotidyltransferase [K00962; EC 2.7.7.8]
- ruvC (N4T19_12330): crossover junction endodeoxyribonuclease RuvC [K01159; EC 3.1.21.10]
- dnaG (N4T19_00625): DNA primase [K02316; EC 2.7.7.101]
- polA (N4T19_10895): DNA polymerase I [K02335; EC 2.7.7.7]
- dnaE (N4T19_05240): DNA polymerase III subunit alpha [K02337; EC 2.7.7.7]
- dnaN (N4T19_17385): DNA polymerase III subunit beta [K02338; EC 2.7.7.7]
- holA (N4T19_14245): DNA polymerase III subunit delta [K02340; EC 2.7.7.7]
- dnaX (N4T19_03485): DNA polymerase III subunit gamma/tau [K02343; EC 2.7.7.7]
- priB (N4T19_21850): primosomal replication protein N [K02686]
- ssb (N4T19_18200): single-strand DNA-binding protein [K03111]
- N4T19_19635: AAA family ATPase [K03546]
- sbcD (N4T19_19640): DNA repair protein SbcD/Mre11 [K03547]
- ruvB (N4T19_19175): holliday junction DNA helicase RuvB [K03551; EC 5.6.2.4]
- recA (N4T19_17845): recombination protein RecA [K03553]
- recX (N4T19_17850): regulatory protein [K03565]
- recD (N4T19_03680): exodeoxyribonuclease V alpha subunit [K03581; EC 3.1.11.5]
- recB (N4T19_03675): exodeoxyribonuclease V beta subunit [K03582; EC 3.1.11.5]
- recC (N4T19_03670): exodeoxyribonuclease V gamma subunit [K03583; EC 3.1.11.5]
- recO (N4T19_21710): DNA repair protein RecO (recombination protein O) [K03584]
- recN (N4T19_11395): DNA repair protein RecN (Recombination protein N) [K03631]
- recQ (N4T19_16230): ATP-dependent DNA helicase RecQ [K03654; EC 5.6.2.4]
- recG (N4T19_13485): ATP-dependent DNA helicase RecG [K03655; EC 5.6.2.4]
- priA (N4T19_13140): primosomal protein N' (replication factor Y) (superfamily II helicase) [K04066; EC 5.6.2.4]
- recJ (N4T19_09980): single-stranded-DNA-specific exonuclease [K07462; EC 3.1.-.-]

This pathway is Homologous recombination - Comamonas squillarum.
KEGG pathway csqu03440
Class: Genetic Information Processing > Replication and repair
